A KEGG organism pathway
Organism: Capnocytophaga endodontalis (Prokaryotes > Bacteria > Bacteroidota > Capnocytophaga)
Genes are placed on KEGG's reference pathway by orthology. The organism may not use every step.
Only part of this genome's gene assignments is listed here.

## Reaction sequence 1
1) Pyruvate + Thiamin diphosphate => 2-(alpha-Hydroxyethyl)thiamine diphosphate. Pyruvate + Thiamin diphosphate <=> 2-(alpha-Hydroxyethyl)thiamine diphosphate + CO2 (R00014, EC 1.2.4.1). Catalysed by pyruvate dehydrogenase E1 component subunit alpha: pdhA (CBG49_10290); pyruvate dehydrogenase E1 component subunit beta: CBG49_03050.
2) 2-(alpha-Hydroxyethyl)thiamine diphosphate + Enzyme N6-(lipoyl)lysine <=> [Dihydrolipoyllysine-residue acetyltransferase] S-acetyldihydrolipoyllysine + Thiamin diphosphate (R03270, EC 1.2.4.1). Catalysed by pyruvate dehydrogenase E1 component subunit alpha: pdhA; pyruvate dehydrogenase E1 component subunit beta: CBG49_03050.
3) [Dihydrolipoyllysine-residue acetyltransferase] S-acetyldihydrolipoyllysine => Acetyl-CoA + Enzyme N6-(dihydrolipoyl)lysine. Acetyl-CoA + Enzyme N6-(dihydrolipoyl)lysine <=> CoA + [Dihydrolipoyllysine-residue acetyltransferase] S-acetyldihydrolipoyllysine (R02569, EC 2.3.1.12). Catalysed by pyruvate dehydrogenase E2 component (dihydrolipoyllysine-residue acetyltransferase): CBG49_10285.
* Alternative to steps 1-3: Pyruvate => Acetyl-CoA. Pyruvate + CoA + NAD+ <=> Acetyl-CoA + CO2 + NADH + H+ (R00209, EC 1.2.1.104). Catalysed by pyruvate dehydrogenase E1 component subunit alpha: pdhA; pyruvate dehydrogenase E1 component subunit beta: CBG49_03050; dihydrolipoyl dehydrogenase: lpdA (CBG49_07080), lpdA (CBG49_10145); pyruvate dehydrogenase E2 component (dihydrolipoyllysine-residue acetyltransferase): CBG49_10285.
4) Enzyme N6-(dihydrolipoyl)lysine <=> Enzyme N6-(lipoyl)lysine. Enzyme N6-(dihydrolipoyl)lysine + NAD+ <=> Enzyme N6-(lipoyl)lysine + NADH + H+ (R07618, EC 1.8.1.4). Catalysed by dihydrolipoyl dehydrogenase: lpdA.

## Reaction sequence 2
1) Octanoyl-[acp] => [Lipoyl-carrier protein E2]-N6-octanoyl-L-lysine. Octanoyl-[acp] + Lipoyl-carrier protein E2 <=> [Lipoyl-carrier protein E2]-N6-octanoyl-L-lysine + Acyl-carrier protein (R12427, EC 2.3.1.181). Catalysed by lipoyl(octanoyl) transferase: CBG49_07940.
2) [Lipoyl-carrier protein E2]-N6-octanoyl-L-lysine => Enzyme N6-(dihydrolipoyl)lysine. [Lipoyl-carrier protein E2]-N6-octanoyl-L-lysine + [Fe-S] cluster scaffold protein carrying a [4Fe-4S]2+ cluster + 2 S-Adenosyl-L-methionine + 2 Reduced [2Fe-2S] ferredoxin + 8 H+ <=> Enzyme N6-(dihydrolipoyl)lysine + [Fe-S] cluster scaffold protein + 2 Hydrogen sulfide + 4 Fe2+ + 2 L-Methionine + 2 5'-Deoxyadenosine + 2 Oxidized [2Fe-2S] ferredoxin (R12423, EC 2.8.1.8). Catalysed by lipoyl synthase: lipA (CBG49_10280).
3) From the substrate of step 1: Octanoyl-[acp] => [Glycine cleavage system H]-N6-octanoyl-L-lysine. Octanoyl-[acp] + Glycine cleavage system H <=> [Glycine cleavage system H]-N6-octanoyl-L-lysine + Acyl-carrier protein (R12428, EC 2.3.1.181). Catalysed by lipoyl(octanoyl) transferase: CBG49_07940.
4) [Glycine cleavage system H]-N6-octanoyl-L-lysine => Dihydrolipoylprotein. [Glycine cleavage system H]-N6-octanoyl-L-lysine + [Fe-S] cluster scaffold protein carrying a [4Fe-4S]2+ cluster + 2 S-Adenosyl-L-methionine + 2 Reduced [2Fe-2S] ferredoxin + 8 H+ <=> Dihydrolipoylprotein + [Fe-S] cluster scaffold protein + 2 Hydrogen sulfide + 4 Fe2+ + 2 L-Methionine + 2 5'-Deoxyadenosine + 2 Oxidized [2Fe-2S] ferredoxin (R12424, EC 2.8.1.8). Catalysed by lipoyl synthase: lipA.

## Further reactions
* Dihydrolipoylprotein <=> Lipoylprotein. Dihydrolipoylprotein + NAD+ <=> Lipoylprotein + NADH + H+ (R03815, EC 1.8.1.4). Catalysed by dihydrolipoyl dehydrogenase: lpdA.
* 2-Oxoglutarate + Thiamin diphosphate => 3-Carboxy-1-hydroxypropyl-ThPP. 2-Oxoglutarate + Thiamin diphosphate <=> 3-Carboxy-1-hydroxypropyl-ThPP + CO2 (R00621, EC 1.2.4.2). Catalysed by 2-oxoglutarate dehydrogenase E1 component: CBG49_06440.
* 3-Carboxy-1-hydroxypropyl-ThPP + Enzyme N6-(lipoyl)lysine <=> [Dihydrolipoyllysine-residue succinyltransferase] S-succinyldihydrolipoyllysine + Thiamin diphosphate (R03316, EC 1.2.4.2). Catalysed by 2-oxoglutarate dehydrogenase E1 component: CBG49_06440.
* [Dihydrolipoyllysine-residue succinyltransferase] S-glutaryldihydrolipoyllysine => Enzyme N6-(dihydrolipoyl)lysine + Glutaryl-CoA. Glutaryl-CoA + Enzyme N6-(dihydrolipoyl)lysine <=> CoA + [Dihydrolipoyllysine-residue succinyltransferase] S-glutaryldihydrolipoyllysine (R02571, EC 2.3.1.61). Catalysed by 2-oxoglutarate dehydrogenase E2 component (dihydrolipoamide succinyltransferase): CBG49_06455, CBG49_13135.
* [Dihydrolipoyllysine-residue succinyltransferase] S-succinyldihydrolipoyllysine => Succinyl-CoA + Enzyme N6-(dihydrolipoyl)lysine. Succinyl-CoA + Enzyme N6-(dihydrolipoyl)lysine <=> CoA + [Dihydrolipoyllysine-residue succinyltransferase] S-succinyldihydrolipoyllysine (R02570, EC 2.3.1.61). Catalysed by 2-oxoglutarate dehydrogenase E2 component (dihydrolipoamide succinyltransferase): CBG49_06455, CBG49_13135.

## Other genes on the map
* gcvH (CBG49_12625): glycine cleavage system protein H [K02437]

This pathway is Lipoic acid metabolism - Capnocytophaga endodontalis.
KEGG pathway capn00785
Class: Metabolism > Metabolism of cofactors and vitamins

## Modules complete in this genome
* Pyruvate oxidation, pyruvate => acetyl-CoA (M00307)
* Lipoic acid biosynthesis, plants and bacteria, octanoyl-ACP => dihydrolipoyl-E2/H (M00881)
